alpha-Linolenic acid metabolism - Rhodamnia argentea (silver malletwood)
KEGG pathway rarg00592
Organism: Rhodamnia argentea (silver malletwood) (Eukaryotes > Plants > Eudicots > Myrtle family)
Derived from the reference map by orthology, which does not show that the pathway is active here.
Class: Metabolism > Lipid metabolism

[Jasmonic acid biosynthesis (module M00113, complete in this genome)]
1. (9Z,12Z,15Z)-Octadecatrienoic acid => 13(S)-HPOT. (9Z,12Z,15Z)-Octadecatrienoic acid + Oxygen <=> 13(S)-HPOT (R07869, EC 1.13.11.12). Catalysed by lipoxygenase: 115731885, 115737944, 115738228, 115738835, 115753313, 115753316, 125312465.
2. 13(S)-HPOT => (9Z,15Z)-(13S)-12,13-Epoxyoctadeca-9,11,15-trienoic acid. 13(S)-HPOT <=> (9Z,15Z)-(13S)-12,13-Epoxyoctadeca-9,11,15-trienoic acid + H2O (R07863, EC 4.2.1.92). Catalysed by hydroperoxide dehydratase: 115728996, 115737181, 115737183, 115737258, 115751636.
3. (9Z,15Z)-(13S)-12,13-Epoxyoctadeca-9,11,15-trienoic acid <=> (9S,13S,15Z)-12-Oxophyto-10,15-dienoate (R03402, EC 5.3.99.6). Catalysed by allene oxide cyclase: 115728585, 115737982.
4. (9S,13S,15Z)-12-Oxophyto-10,15-dienoate => (9S,13S,15Z)-12-Oxo-10,11-dihydrophyto-15-enoate. (9S,13S,15Z)-12-Oxo-10,11-dihydrophyto-15-enoate + NADP+ <=> (9S,13S,15Z)-12-Oxophyto-10,15-dienoate + NADPH + H+ (R03401, EC 1.3.1.42). Catalysed by 12-oxophytodienoic acid reductase: 115732218, 115740704, 115746710, 115746795, 115747251, 115756357, 115756358.
5. (9S,13S,15Z)-12-Oxo-10,11-dihydrophyto-15-enoate => OPC8-CoA. ATP + (9S,13S,15Z)-12-Oxo-10,11-dihydrophyto-15-enoate + CoA <=> AMP + Diphosphate + OPC8-CoA (R07887, EC 6.2.1.-). Catalysed by OPC-8:0 CoA ligase 1: 115738341, 115753810.
6. OPC8-CoA => trans-2-Enoyl-OPC8-CoA. OPC8-CoA + FAD <=> trans-2-Enoyl-OPC8-CoA + FADH2 (R07888, EC 1.3.3.6). Catalysed by acyl-CoA oxidase: 115727278, 115738894, 115745769, 115754476.
7. trans-2-Enoyl-OPC8-CoA => 3-Oxo-OPC8-CoA. 3-Hydroxy-OPC8-CoA <=> trans-2-Enoyl-OPC8-CoA + H2O (R07889, EC 4.2.1.17). Catalysed by enoyl-CoA hydratase/3-hydroxyacyl-CoA dehydrogenase: 115727789, 115740609, 115751746. Alternatively: 3-Hydroxy-OPC8-CoA + NAD+ <=> 3-Oxo-OPC8-CoA + NADH + H+ (R07890, EC 1.1.1.211, 1.1.1.35). Catalysed by enoyl-CoA hydratase/3-hydroxyacyl-CoA dehydrogenase: 115727789, 115740609, 115751746.
8. 3-Oxo-OPC8-CoA => OPC6-CoA. OPC6-CoA + Acetyl-CoA <=> CoA + 3-Oxo-OPC8-CoA (R07891, EC 2.3.1.16). Catalysed by acetyl-CoA acyltransferase 1: 115742470, 115743399.
9. OPC6-CoA => trans-2-Enoyl-OPC6-CoA. OPC6-CoA + FAD <=> trans-2-Enoyl-OPC6-CoA + FADH2 (R07892, EC 1.3.3.6). Catalysed by acyl-CoA oxidase: 115727278, 115738894, 115745769, 115754476.
10. trans-2-Enoyl-OPC6-CoA => 3-Oxo-OPC6-CoA. 3-Hydroxy-OPC6-CoA <=> trans-2-Enoyl-OPC6-CoA + H2O (R07893, EC 4.2.1.17). Catalysed by enoyl-CoA hydratase/3-hydroxyacyl-CoA dehydrogenase: 115727789, 115740609, 115751746. Alternatively: 3-Hydroxy-OPC6-CoA + NAD+ <=> 3-Oxo-OPC6-CoA + NADH + H+ (R07894, EC 1.1.1.211, 1.1.1.35). Catalysed by enoyl-CoA hydratase/3-hydroxyacyl-CoA dehydrogenase: 115727789, 115740609, 115751746.
11. 3-Oxo-OPC6-CoA => OPC4-CoA. OPC4-CoA + Acetyl-CoA <=> CoA + 3-Oxo-OPC6-CoA (R07895, EC 2.3.1.16). Catalysed by acetyl-CoA acyltransferase 1: 115742470, 115743399.
12. OPC4-CoA => trans-2-Enoyl-OPC4-CoA. OPC4-CoA + FAD <=> trans-2-Enoyl-OPC4-CoA + FADH2 (R07896, EC 1.3.3.6). Catalysed by acyl-CoA oxidase: 115727278, 115738894, 115745769, 115754476.
13. trans-2-Enoyl-OPC4-CoA => 3-Oxo-OPC4-CoA. 3-Hydroxy-OPC4-CoA <=> trans-2-Enoyl-OPC4-CoA + H2O (R07897, EC 4.2.1.17). Catalysed by enoyl-CoA hydratase/3-hydroxyacyl-CoA dehydrogenase: 115727789, 115740609, 115751746. Alternatively: 3-Hydroxy-OPC4-CoA + NAD+ <=> 3-Oxo-OPC4-CoA + NADH + H+ (R07898, EC 1.1.1.211, 1.1.1.35). Catalysed by enoyl-CoA hydratase/3-hydroxyacyl-CoA dehydrogenase: 115727789, 115740609, 115751746.
14. 3-Oxo-OPC4-CoA => (+)-7-Isojasmonic acid CoA. (+)-7-Isojasmonic acid CoA + Acetyl-CoA <=> CoA + 3-Oxo-OPC4-CoA (R07899, EC 2.3.1.16). Catalysed by acetyl-CoA acyltransferase 1: 115742470, 115743399.
15. (+)-7-Isojasmonic acid CoA => (+)-7-Isojasmonic acid. Reaction R07902. No gene is listed for this step.

[Further reactions]
- (9Z,12Z,15Z)-Octadecatrienoic acid => 9(S)-HPOT. (9Z,12Z,15Z)-Octadecatrienoic acid + Oxygen <=> 9(S)-HPOT (R07864, EC 1.13.11.12). Catalysed by lipoxygenase: 115731885, 115737944, 115738228, 115738835, 115753313, 115753316, 125312465.
- 9(S)-HPOT => 9,10-EOT. 9(S)-HPOT <=> 9,10-EOT + H2O (R07865, EC 4.2.1.92). Catalysed by hydroperoxide dehydratase: 115728996, 115737181, 115737183, 115737258, 115751636.
- 9(S)-HPOT => 3,6-Nonadienal + 9-Oxononanoic acid. 9(S)-HPOT <=> 9-Oxononanoic acid + 3,6-Nonadienal (R07868). Catalysed by hydroperoxide lyase: 115750907.
- (9Z,12Z,15Z)-Octadecatrienoic acid => 2(R)-HPOT. (9Z,12Z,15Z)-Octadecatrienoic acid + Oxygen <=> 2(R)-HPOT (R12775, EC 1.13.11.92). Catalysed by fatty acid alpha-dioxygenase: 115734990.
- 13(S)-HPOT => 3-Hexenal + 12-Oxo-9(Z)-dodecenoic acid. 13(S)-HPOT <=> 12-Oxo-9(Z)-dodecenoic acid + 3-Hexenal (R07870). Catalysed by hydroperoxide lyase: 115750907.
- 3-Hexenal => 3-Hexenol. 3-Hexenal + NADH + H+ <=> 3-Hexenol + NAD+ (R10783, EC 1.1.1.1). Catalysed by alcohol dehydrogenase class-P: 115726493, 115737256, 115737262, 115742474, 115750506.
- 9-Hydroxy-12-oxo-10(E),15(Z)-octadecadienoic acid => 9-Hydroxy-12-oxo-15(Z)-octadecenoic acid. 9-Hydroxy-12-oxo-10(E),15(Z)-octadecadienoic acid + NADPH + H+ <=> 9-Hydroxy-12-oxo-15(Z)-octadecenoic acid + NADP+ (R12141, EC 1.3.1.-). Catalysed by chloroplastic oxoene reductase: 115742536, 125312444, 125312448.
- (-)-Jasmonic acid => Methyl jasmonate. S-Adenosyl-L-methionine + (-)-Jasmonic acid <=> S-Adenosyl-L-homocysteine + Methyl jasmonate (R05759, EC 2.1.1.141). Catalysed by jasmonate O-methyltransferase: 115744690.
- Phosphatidylcholine => (9Z,12Z,15Z)-Octadecatrienoic acid. Phosphatidylcholine + H2O <=> 1-Acyl-sn-glycero-3-phosphocholine + (9Z,12Z,15Z)-Octadecatrienoic acid (R07859, EC 3.1.1.4). Catalysed by secretory phospholipase A2: 115741030; TAG lipase / steryl ester hydrolase / phospholipase A2 / LPA acyltransferase: 115731374, 115737691.
- Phosphatidylcholine => (9Z,12Z,15Z)-Octadecatrienoic acid. Phosphatidylcholine + H2O <=> 2-Acyl-sn-glycero-3-phosphocholine + (9Z,12Z,15Z)-Octadecatrienoic acid (R07860, EC 3.1.1.32). Catalysed by phospholipase A1: 115726298, 115726314, 115729129, 115729352; phospholipase A1: 115748431, 115754046, 125314352.

[Modules complete in this genome]
- Jasmonic acid biosynthesis (M00113)
